LOC104814205 targets
Tarenaya hassleriana, PlantRegMap

Product: ethylene-responsive transcription factor ERF112
Method: promoter scan with the factor's binding motif, no further support

Genes with the motif in their promoter (1877):
LOC104798338, LOC104798347, LOC104798352, LOC104798404, LOC104798428, LOC104798451, LOC104798452, LOC104798459, LOC104798473, LOC104798475, LOC104798516, LOC104798526, LOC104798536, LOC104798555, LOC104798565, LOC104798566, LOC104798567, LOC104798582, LOC104798611, LOC104798624, LOC104798638, LOC104798643, LOC104798647, LOC104798655, LOC104798668,
LOC104798694, LOC104798696, LOC104798716, LOC104798717, LOC104798732, LOC104798752, LOC104798783, LOC104798793, LOC104798828, LOC104798835, LOC104798836, LOC104798840, LOC104798861, LOC104798871, LOC104798879, LOC104798891, LOC104798918, LOC104798939, LOC104798940, LOC104798941, LOC104798961, LOC104798966, LOC104799026, LOC104799049, LOC104799069,
LOC104799102, LOC104799103, LOC104799144, LOC104799158, LOC104799164, LOC104799179, LOC104799186, LOC104799216, LOC104799222, LOC104799257, LOC104799320, LOC104799340, LOC104799382, LOC104799432, LOC104799460, LOC104799464, LOC104799492, LOC104799498, LOC104799500, LOC104799542, LOC104799548, LOC104799559, LOC104799574, LOC104799576, LOC104799588,
LOC104799610, LOC104799621, LOC104799627, LOC104799633, LOC104799634, LOC104799643, LOC104799647, LOC104799657, LOC104799660, LOC104799670, LOC104799672, LOC104799681, LOC104799706, LOC104799711, LOC104799734, LOC104799735, LOC104799764, LOC104799781, LOC104799785, LOC104799788, LOC104799813, LOC104799825, LOC104799862, LOC104799878, LOC104799891,
LOC104799892, LOC104799941, LOC104799951, LOC104799996, LOC104800002, LOC104800003, LOC104800021, LOC104800026, LOC104800043, LOC104800053, LOC104800058, LOC104800081, LOC104800108, LOC104800122, LOC104800129, LOC104800130, LOC104800132, LOC104800133, LOC104800134, LOC104800147, LOC104800187, LOC104800192, LOC104800193, LOC104800262, LOC104800270,
LOC104800297, LOC104800302, LOC104800303, LOC104800328, LOC104800343, LOC104800368, LOC104800376, LOC104800385, LOC104800388, LOC104800401, LOC104800403, LOC104800415, LOC104800433, LOC104800448, LOC104800472, LOC104800473, LOC104800474, LOC104800525, LOC104800539, LOC104800557, LOC104800579, LOC104800580, LOC104800582, LOC104800624, LOC104800625,
LOC104800632, LOC104800634, LOC104800682, LOC104800696, LOC104800705, LOC104800708, LOC104800718, LOC104800752, LOC104800761, LOC104800771, LOC104800871, LOC104800906, LOC104800907, LOC104800913, LOC104800914, LOC104800940, LOC104800957, LOC104800968, LOC104800981, LOC104800992, LOC104801027, LOC104801043, LOC104801053, LOC104801060, LOC104801065,
LOC104801075, LOC104801105, LOC104801117, LOC104801129, LOC104801154, LOC104801167, LOC104801180, LOC104801210, LOC104801231, LOC104801243, LOC104801245, LOC104801246, LOC104801249, LOC104801250, LOC104801259, LOC104801295, LOC104801349, LOC104801355, LOC104801408, LOC104801425, LOC104801441, LOC104801442, LOC104801517, LOC104801523, LOC104801526,
LOC104801573, LOC104801576, LOC104801589, LOC104801602, LOC104801605, LOC104801613, LOC104801627, LOC104801647, LOC104801653, LOC104801673, LOC104801674, LOC104801683, LOC104801687, LOC104801705, LOC104801707, LOC104801709, LOC104801712, LOC104801793, LOC104801809, LOC104801814, LOC104801823, LOC104801824, LOC104801866, LOC104801873, LOC104801888,
LOC104801929, LOC104801934, LOC104801936, LOC104801952, LOC104801958, LOC104801988, LOC104801995, LOC104801999, LOC104802017, LOC104802019, LOC104802035, LOC104802037, LOC104802071, LOC104802077, LOC104802083, LOC104802097, LOC104802099, LOC104802132, LOC104802138, LOC104802148, LOC104802151, LOC104802157, LOC104802163, LOC104802174, LOC104802176,
LOC104802180, LOC104802200, LOC104802202, LOC104802209, LOC104802216, LOC104802225, LOC104802228, LOC104802244, LOC104802245, LOC104802276, LOC104802288, LOC104802292, LOC104802306, LOC104802338, LOC104802342, LOC104802355, LOC104802372, LOC104802387, LOC104802394, LOC104802398, LOC104802417, LOC104802427, LOC104802452, LOC104802476, LOC104802478,
LOC104802519, LOC104802544, LOC104802554, LOC104802559, LOC104802567, LOC104802568, LOC104802577, LOC104802595, LOC104802606, LOC104802614, LOC104802617, LOC104802630, LOC104802638, LOC104802661, LOC104802664, LOC104802700, LOC104802714, LOC104802716, LOC104802748, LOC104802750, LOC104802829, LOC104802830, LOC104802867, LOC104802883, LOC104802901,
LOC104802925, LOC104802971, LOC104802972, LOC104802973, LOC104802988, LOC104802993, LOC104802999, LOC104803002, LOC104803026, LOC104803031, LOC104803050, LOC104803054, LOC104803067, LOC104803068, LOC104803074, LOC104803078, LOC104803081, LOC104803085, LOC104803111, LOC104803135, LOC104803157, LOC104803185, LOC104803189, LOC104803203, LOC104803224,
LOC104803230, LOC104803233, LOC104803237, LOC104803244, LOC104803280, LOC104803288, LOC104803306, LOC104803327, LOC104803337, LOC104803340, LOC104803392, LOC104803406, LOC104803418, LOC104803422, LOC104803427, LOC104803452, LOC104803465, LOC104803466, LOC104803478, LOC104803487, LOC104803501, LOC104803514, LOC104803527, LOC104803544, LOC104803546,
LOC104803553, LOC104803608, LOC104803693, LOC104803717, LOC104803734, LOC104803746, LOC104803748, LOC104803752, LOC104803766, LOC104803779, LOC104803824, LOC104803861, LOC104803865, LOC104803889, LOC104803891, LOC104803896, LOC104803905, LOC104803923, LOC104803961, LOC104803963, LOC104803971, LOC104803974, LOC104803986, LOC104804015, LOC104804020,
LOC104804044, LOC104804047, LOC104804052, LOC104804053, LOC104804058, LOC104804075, LOC104804087, LOC104804143, LOC104804180, LOC104804195, LOC104804220, LOC104804221, LOC104804242, LOC104804243, LOC104804253, LOC104804305, LOC104804342, LOC104804346, LOC104804357, LOC104804372, LOC104804430, LOC104804435, LOC104804453, LOC104804455, LOC104804504,
LOC104804511, LOC104804513, LOC104804515, LOC104804519, LOC104804526, LOC104804531, LOC104804544, LOC104804553, LOC104804556, LOC104804576, LOC104804621, LOC104804629, LOC104804639, LOC104804649, LOC104804659, LOC104804660, LOC104804674, LOC104804711, LOC104804716, LOC104804727, LOC104804731, LOC104804784, LOC104804786, LOC104804787, LOC104804805,
LOC104804806, LOC104804807, LOC104804835, LOC104804853, LOC104804859, LOC104804870, LOC104804883, LOC104804896, LOC104804928, LOC104804933, LOC104804935, LOC104804936, LOC104804954, LOC104804963, LOC104804989, LOC104805007, LOC104805008, LOC104805035, LOC104805045, LOC104805066, LOC104805111, LOC104805126, LOC104805134, LOC104805135, LOC104805140,
LOC104805142, LOC104805267, LOC104805278, LOC104805324, LOC104805348, LOC104805378, LOC104805397, LOC104805442, LOC104805532, LOC104805555, LOC104805556, LOC104805557, LOC104805563, LOC104805564, LOC104805583, LOC104805592, LOC104805593, LOC104805600, LOC104805624, LOC104805631, LOC104805653, LOC104805654, LOC104805714, LOC104805721, LOC104805726,
LOC104805746, LOC104805768, LOC104805792, LOC104805801, LOC104805806, LOC104805865, LOC104805873, LOC104805889, LOC104805907, LOC104805943, LOC104805944, LOC104805946, LOC104805971, LOC104805972, LOC104806002, LOC104806011, LOC104806014, LOC104806035, LOC104806039, LOC104806055, LOC104806058, LOC104806066, LOC104806088, LOC104806101, LOC104806119,
LOC104806167, LOC104806168, LOC104806189, LOC104806201, LOC104806202, LOC104806208, LOC104806229, LOC104806233, LOC104806271, LOC104806272, LOC104806276, LOC104806278, LOC104806281, LOC104806284, LOC104806289, LOC104806332, LOC104806337, LOC104806344, LOC104806371, LOC104806372, LOC104806376, LOC104806400, LOC104806404, LOC104806407, LOC104806409,
LOC104806412, LOC104806452, LOC104806454, LOC104806478, LOC104806485, LOC104806490, LOC104806510, LOC104806519, LOC104806521, LOC104806572, LOC104806617, LOC104806623, LOC104806624, LOC104806659, LOC104806664, LOC104806666, LOC104806738, LOC104806747, LOC104806757, LOC104806764, LOC104806770, LOC104806791, LOC104806819, LOC104806822, LOC104806843,
LOC104806898, LOC104806901, LOC104806990, LOC104807002, LOC104807010, LOC104807022, LOC104807030, LOC104807031, LOC104807051, LOC104807098, LOC104807099, LOC104807106, LOC104807107, LOC104807114, LOC104807125, LOC104807130, LOC104807145, LOC104807147, LOC104807157, LOC104807246, LOC104807248, LOC104807290, LOC104807312, LOC104807330, LOC104807361,
LOC104807363, LOC104807365, LOC104807386, LOC104807432, LOC104807435, LOC104807464, LOC104807474, LOC104807479, LOC104807487, LOC104807500, LOC104807512, LOC104807579, LOC104807587, LOC104807591, LOC104807617, LOC104807676, LOC104807678, LOC104807679, LOC104807700, LOC104807716, LOC104807722, LOC104807731, LOC104807740, LOC104807777, LOC104807781,
LOC104807789, LOC104807794, LOC104807798, LOC104807800, LOC104807801, LOC104807806, LOC104807819, LOC104807835, LOC104807837, LOC104807843, LOC104807847, LOC104807850, LOC104807880, LOC104807893, LOC104807895, LOC104807905, LOC104807906, LOC104807908, LOC104807972, LOC104807987, LOC104807988, LOC104808004, LOC104808005, LOC104808029, LOC104808048,
LOC104808049, LOC104808069, LOC104808074, LOC104808081, LOC104808127, LOC104808150, LOC104808152, LOC104808196, LOC104808222, LOC104808223, LOC104808227, LOC104808233, LOC104808234, LOC104808282, LOC104808309, LOC104808314, LOC104808315, LOC104808321, LOC104808324, LOC104808411, LOC104808421, LOC104808422, LOC104808437, LOC104808439, LOC104808466,
LOC104808471, LOC104808474, LOC104808481, LOC104808488, LOC104808496, LOC104808542, LOC104808561, LOC104808563, LOC104808573, LOC104808585, LOC104808590, LOC104808600, LOC104808617, LOC104808673, LOC104808675, LOC104808676, LOC104808680, LOC104808683, LOC104808685, LOC104808686, LOC104808703, LOC104808752, LOC104808754, LOC104808760, LOC104808763,
LOC104808792, LOC104808839, LOC104808849, LOC104808854, LOC104808856, LOC104808880, LOC104808899, LOC104808911, LOC104808919, LOC104808925, LOC104808927, LOC104808952, LOC104808974, LOC104809028, LOC104809029, LOC104809048, LOC104809076, LOC104809077, LOC104809080, LOC104809117, LOC104809127, LOC104809169, LOC104809176, LOC104809239, LOC104809254,
LOC104809264, LOC104809280, LOC104809292, LOC104809302, LOC104809323, LOC104809330, LOC104809332, LOC104809337, LOC104809348, LOC104809392, LOC104809395, LOC104809417, LOC104809439, LOC104809444, LOC104809453, LOC104809471, LOC104809476, LOC104809491, LOC104809493, LOC104809498, LOC104809499, LOC104809537, LOC104809541, LOC104809542, LOC104809568,
LOC104809569, LOC104809576, LOC104809639, LOC104809661, LOC104809664, LOC104809691, LOC104809695, LOC104809696, LOC104809760, LOC104809761, LOC104809762, LOC104809767, LOC104809769, LOC104809783, LOC104809808, LOC104809818, LOC104809841, LOC104809850, LOC104809858, LOC104809861, LOC104809879, LOC104809912, LOC104809939, LOC104809940, LOC104809952,
LOC104809956, LOC104809967, LOC104809988, LOC104809994, LOC104809996, LOC104810014, LOC104810039, LOC104810058, LOC104810059, LOC104810113, LOC104810140, LOC104810150, LOC104810156, LOC104810181, LOC104810189, LOC104810196, LOC104810198, LOC104810199, LOC104810229, LOC104810297, LOC104810298, LOC104810322, LOC104810330, LOC104810358, LOC104810401,
LOC104810405, LOC104810446, LOC104810481, LOC104810489, LOC104810494, LOC104810514, LOC104810580, LOC104810581, LOC104810588, LOC104810593, LOC104810606, LOC104810609, LOC104810610, LOC104810649, LOC104810695, LOC104810698, LOC104810723, LOC104810732, LOC104810751, LOC104810753, LOC104810804, LOC104810812, LOC104810828, LOC104810829, LOC104810873,
LOC104810882, LOC104810890, LOC104810923, LOC104810931, LOC104810939, LOC104810951, LOC104810973, LOC104810974, LOC104810982, LOC104811004, LOC104811009, LOC104811013, LOC104811045, LOC104811073, LOC104811079, LOC104811089, LOC104811090, LOC104811098, LOC104811117, LOC104811134, LOC104811148, LOC104811155, LOC104811203, LOC104811211, LOC104811214,
LOC104811227, LOC104811230, LOC104811241, LOC104811267, LOC104811278, LOC104811298, LOC104811299, LOC104811309, LOC104811314, LOC104811315, LOC104811326, LOC104811372, LOC104811413, LOC104811431, LOC104811502, LOC104811504, LOC104811513, LOC104811514, LOC104811516, LOC104811557, LOC104811569, LOC104811571, LOC104811597, LOC104811624, LOC104811625,
LOC104811628, LOC104811635, LOC104811641, LOC104811676, LOC104811692, LOC104811732, LOC104811734, LOC104811737, LOC104811754, LOC104811760, LOC104811789, LOC104811797, LOC104811801, LOC104811803, LOC104811817, LOC104811836, LOC104811884, LOC104811885, LOC104811887, LOC104811912, LOC104811914, LOC104811915, LOC104811916, LOC104811920, LOC104811968,
LOC104811969, LOC104812013, LOC104812043, LOC104812052, LOC104812110, LOC104812111, LOC104812128, LOC104812132, LOC104812146, LOC104812168, LOC104812172, LOC104812182, LOC104812184, LOC104812199, LOC104812205, LOC104812206, LOC104812246, LOC104812266, LOC104812277, LOC104812293, LOC104812303, LOC104812342, LOC104812358, LOC104812364, LOC104812366,
LOC104812383, LOC104812385, LOC104812386, LOC104812400, LOC104812403, LOC104812422, LOC104812440, LOC104812471, LOC104812472, LOC104812499, LOC104812517, LOC104812519, LOC104812528, LOC104812551, LOC104812562, LOC104812580, LOC104812613, LOC104812617, LOC104812685, LOC104812709, LOC104812711, LOC104812712, LOC104812722, LOC104812735, LOC104812781,
LOC104812790, LOC104812804, LOC104812824, LOC104812828, LOC104812836, LOC104812869, LOC104812875, LOC104812881, LOC104812904, LOC104812912, LOC104812931, LOC104813000, LOC104813014, LOC104813015, LOC104813019, LOC104813023, LOC104813028, LOC104813047, LOC104813054, LOC104813057, LOC104813087, LOC104813088, LOC104813186, LOC104813193, LOC104813195,
LOC104813208, LOC104813217, LOC104813230, LOC104813241, LOC104813246, LOC104813249, LOC104813262, LOC104813263, LOC104813268, LOC104813274, LOC104813278, LOC104813289, LOC104813290, LOC104813296, LOC104813308, LOC104813321, LOC104813330, LOC104813336, LOC104813337, LOC104813339, LOC104813351, LOC104813357, LOC104813383, LOC104813400, LOC104813433,
LOC104813436, LOC104813453, LOC104813459, LOC104813462, LOC104813473, LOC104813491, LOC104813519, LOC104813521, LOC104813540, LOC104813583, LOC104813597, LOC104813642, LOC104813670, LOC104813680, LOC104813682, LOC104813756, LOC104813771, LOC104813778, LOC104813780, LOC104813814, LOC104813864, LOC104813865, LOC104813866, LOC104813923, LOC104813928,
LOC104813947, LOC104813960, LOC104814003, LOC104814006, LOC104814021, LOC104814037, LOC104814052, LOC104814106, LOC104814113, LOC104814119, LOC104814127, LOC104814128, LOC104814134, LOC104814163, LOC104814172, LOC104814180, LOC104814188, LOC104814190, LOC104814197, LOC104814263, LOC104814303, LOC104814306, LOC104814340, LOC104814352, LOC104814364,
LOC104814375, LOC104814376, LOC104814390, LOC104814395, LOC104814397, LOC104814405, LOC104814425, LOC104814462, LOC104814481, LOC104814486, LOC104814488, LOC104814493, LOC104814531, LOC104814534, LOC104814542, LOC104814564, LOC104814570, LOC104814574, LOC104814601, LOC104814605, LOC104814638, LOC104814645, LOC104814655, LOC104814658, LOC104814664,
LOC104814679, LOC104814682, LOC104814694, LOC104814697, LOC104814718, LOC104814729, LOC104814741, LOC104814747, LOC104814812, LOC104814817, LOC104814850, LOC104814860, LOC104814861, LOC104814885, LOC104814894, LOC104814910, LOC104814926, LOC104814932, LOC104814947, LOC104814951, LOC104814957, LOC104814969, LOC104814993, LOC104815005, LOC104815006,
LOC104815013, LOC104815037, LOC104815038, LOC104815042, LOC104815093, LOC104815151, LOC104815152, LOC104815163, LOC104815183, LOC104815195, LOC104815204, LOC104815213, LOC104815280, LOC104815282, LOC104815293, LOC104815338, LOC104815349, LOC104815360, LOC104815409, LOC104815419, LOC104815477, LOC104815512, LOC104815539, LOC104815541, LOC104815543,
LOC104815548, LOC104815549, LOC104815571, LOC104815582, LOC104815632, LOC104815645, LOC104815655, LOC104815663, LOC104815664, LOC104815686, LOC104815687, LOC104815705, LOC104815753, LOC104815756, LOC104815796, LOC104815799, LOC104815816, LOC104815824, LOC104815840, LOC104815848, LOC104815851, LOC104815853, LOC104815860, LOC104815866, LOC104815886,
LOC104815887, LOC104815890, LOC104815902, LOC104815917, LOC104815925, LOC104815926, LOC104815927, LOC104815938, LOC104815941, LOC104815942, LOC104815972, LOC104816011, LOC104816043, LOC104816064, LOC104816068, LOC104816069, LOC104816070, LOC104816073, LOC104816077, LOC104816093, LOC104816099, LOC104816135, LOC104816150, LOC104816254, LOC104816269,
LOC104816271, LOC104816286, LOC104816314, LOC104816324, LOC104816332, LOC104816334, LOC104816364, LOC104816369, LOC104816378, LOC104816385, LOC104816390, LOC104816394, LOC104816441, LOC104816453, LOC104816471, LOC104816479, LOC104816480, LOC104816501, LOC104816542, LOC104816576, LOC104816595, LOC104816596, LOC104816607, LOC104816616, LOC104816617,
LOC104816619, LOC104816628, LOC104816649, LOC104816666, LOC104816667, LOC104816674, LOC104816676, LOC104816739, LOC104816740, LOC104816783, LOC104816806, LOC104816822, LOC104816823, LOC104816827, LOC104816828, LOC104816829, LOC104816870, LOC104816891, LOC104816895, LOC104816896, LOC104816903, LOC104816916, LOC104816939, LOC104816950, LOC104816965,
LOC104816972, LOC104816990, LOC104816993, LOC104817040, LOC104817071, LOC104817079, LOC104817101, LOC104817102, LOC104817118, LOC104817129, LOC104817147, LOC104817180, LOC104817193, LOC104817202, LOC104817206, LOC104817232, LOC104817238, LOC104817240, LOC104817259, LOC104817286, LOC104817294, LOC104817312, LOC104817324, LOC104817331, LOC104817335,
LOC104817338, LOC104817358, LOC104817405, LOC104817439, LOC104817441, LOC104817449, LOC104817480, LOC104817481, LOC104817482, LOC104817484, LOC104817486, LOC104817489, LOC104817493, LOC104817498, LOC104817539, LOC104817540, LOC104817555, LOC104817556, LOC104817561, LOC104817586, LOC104817589, LOC104817596, LOC104817608, LOC104817614, LOC104817648,
LOC104817662, LOC104817664, LOC104817665, LOC104817671, LOC104817679, LOC104817699, LOC104817720, LOC104817723, LOC104817759, LOC104817780, LOC104817826, LOC104817837, LOC104817858, LOC104817861, LOC104817889, LOC104817923, LOC104817950, LOC104818025, LOC104818031, LOC104818033, LOC104818042, LOC104818048, LOC104818050, LOC104818062, LOC104818065,
LOC104818068, LOC104818101, LOC104818103, LOC104818115, LOC104818118, LOC104818129, LOC104818130, LOC104818136, LOC104818170, LOC104818222, LOC104818224, LOC104818241, LOC104818245, LOC104818254, LOC104818285, LOC104818290, LOC104818291, LOC104818295, LOC104818311, LOC104818315, LOC104818323, LOC104818382, LOC104818389, LOC104818424, LOC104818482,
LOC104818487, LOC104818502, LOC104818515, LOC104818524, LOC104818525, LOC104818528, LOC104818529, LOC104818530, LOC104818547, LOC104818550, LOC104818551, LOC104818576, LOC104818622, LOC104818625, LOC104818634, LOC104818635, LOC104818648, LOC104818690, LOC104818693, LOC104818699, LOC104818700, LOC104818702, LOC104818703, LOC104818716, LOC104818724,
LOC104818726, LOC104818766, LOC104818801, LOC104818809, LOC104818821, LOC104818825, LOC104818832, LOC104818848, LOC104818860, LOC104818917, LOC104818935, LOC104818963, LOC104818964, LOC104818978, LOC104818987, LOC104818989, LOC104819003, LOC104819031, LOC104819036, LOC104819037, LOC104819059, LOC104819064, LOC104819092, LOC104819111, LOC104819151,
LOC104819168, LOC104819169, LOC104819180, LOC104819203, LOC104819227, LOC104819237, LOC104819239, LOC104819248, LOC104819250, LOC104819263, LOC104819264, LOC104819285, LOC104819286, LOC104819302, LOC104819303, LOC104819308, LOC104819322, LOC104819325, LOC104819326, LOC104819327, LOC104819337, LOC104819361, LOC104819362, LOC104819377, LOC104819390,
LOC104819392, LOC104819410, LOC104819422, LOC104819441, LOC104819448, LOC104819473, LOC104819505, LOC104819507, LOC104819520, LOC104819541, LOC104819558, LOC104819631, LOC104819641, LOC104819643, LOC104819676, LOC104819713, LOC104819731, LOC104819748, LOC104819749, LOC104819764, LOC104819768, LOC104819797, LOC104819811, LOC104819818, LOC104819826,
LOC104819831, LOC104819865, LOC104819879, LOC104819880, LOC104819906, LOC104819945, LOC104819974, LOC104819994, LOC104820006, LOC104820012, LOC104820024, LOC104820026, LOC104820029, LOC104820052, LOC104820080, LOC104820087, LOC104820096, LOC104820141, LOC104820142, LOC104820153, LOC104820165, LOC104820169, LOC104820173, LOC104820180, LOC104820187,
LOC104820195, LOC104820199, LOC104820265, LOC104820266, LOC104820274, LOC104820275, LOC104820313, LOC104820317, LOC104820324, LOC104820325, LOC104820367, LOC104820377, LOC104820390, LOC104820402, LOC104820403, LOC104820427, LOC104820439, LOC104820442, LOC104820446, LOC104820475, LOC104820511, LOC104820513, LOC104820521, LOC104820563, LOC104820564,
LOC104820568, LOC104820574, LOC104820599, LOC104820618, LOC104820620, LOC104820621, LOC104820637, LOC104820645, LOC104820662, LOC104820695, LOC104820717, LOC104820721, LOC104820724, LOC104820735, LOC104820741, LOC104820748, LOC104820766, LOC104820815, LOC104820852, LOC104820853, LOC104820857, LOC104820866, LOC104820871, LOC104820891, LOC104820893,
LOC104820958, LOC104820980, LOC104821013, LOC104821041, LOC104821046, LOC104821116, LOC104821134, LOC104821157, LOC104821162, LOC104821170, LOC104821173, LOC104821198, LOC104821199, LOC104821221, LOC104821226, LOC104821232, LOC104821246, LOC104821261, LOC104821299, LOC104821301, LOC104821314, LOC104821332, LOC104821333, LOC104821345, LOC104821346,
LOC104821349, LOC104821350, LOC104821362, LOC104821378, LOC104821381, LOC104821388, LOC104821435, LOC104821438, LOC104821532, LOC104821557, LOC104821578, LOC104821599, LOC104821611, LOC104821618, LOC104821625, LOC104821635, LOC104821642, LOC104821650, LOC104821691, LOC104821723, LOC104821784, LOC104821795, LOC104821811, LOC104821870, LOC104821875,
LOC104821913, LOC104821950, LOC104821955, LOC104821967, LOC104822015, LOC104822034, LOC104822049, LOC104822072, LOC104822079, LOC104822098, LOC104822121, LOC104822152, LOC104822164, LOC104822186, LOC104822189, LOC104822191, LOC104822198, LOC104822208, LOC104822213, LOC104822216, LOC104822219, LOC104822234, LOC104822237, LOC104822247, LOC104822255,
LOC104822291, LOC104822292, LOC104822300, LOC104822304, LOC104822313, LOC104822364, LOC104822418, LOC104822419, LOC104822438, LOC104822494, LOC104822501, LOC104822514, LOC104822519, LOC104822538, LOC104822578, LOC104822588, LOC104822594, LOC104822607, LOC104822614, LOC104822616, LOC104822665, LOC104822674, LOC104822691, LOC104822747, LOC104822757,
LOC104822770, LOC104822776, LOC104822803, LOC104822804, LOC104822805, LOC104822807, LOC104822824, LOC104822826, LOC104822853, LOC104822873, LOC104822884, LOC104822891, LOC104822906, LOC104822928, LOC104822929, LOC104822930, LOC104822942, LOC104822973, LOC104822989, LOC104823010, LOC104823025, LOC104823032, LOC104823041, LOC104823042, LOC104823053,
LOC104823056, LOC104823069, LOC104823088, LOC104823089, LOC104823110, LOC104823112, LOC104823113, LOC104823118, LOC104823150, LOC104823157, LOC104823162, LOC104823221, LOC104823242, LOC104823244, LOC104823245, LOC104823265, LOC104823266, LOC104823289, LOC104823290, LOC104823315, LOC104823320, LOC104823354, LOC104823415, LOC104823423, LOC104823425,
LOC104823473, LOC104823498, LOC104823508, LOC104823526, LOC104823542, LOC104823543, LOC104823578, LOC104823582, LOC104823610, LOC104823649, LOC104823654, LOC104823676, LOC104823677, LOC104823736, LOC104823737, LOC104823772, LOC104823825, LOC104823828, LOC104823845, LOC104823863, LOC104823925, LOC104823959, LOC104823998, LOC104824005, LOC104824062,
LOC104824078, LOC104824089, LOC104824127, LOC104824160, LOC104824163, LOC104824164, LOC104824165, LOC104824173, LOC104824178, LOC104824180, LOC104824184, LOC104824191, LOC104824213, LOC104824227, LOC104824230, LOC104824245, LOC104824259, LOC104824296, LOC104824299, LOC104824393, LOC104824410, LOC104824423, LOC104824456, LOC104824460, LOC104824498,
LOC104824502, LOC104824520, LOC104824553, LOC104824554, LOC104824561, LOC104824575, LOC104824586, LOC104824596, LOC104824605, LOC104824662, LOC104824663, LOC104824672, LOC104824682, LOC104824691, LOC104824761, LOC104824784, LOC104824788, LOC104824813, LOC104824825, LOC104824882, LOC104824886, LOC104824888, LOC104824931, LOC104824968, LOC104824971,
LOC104825005, LOC104825010, LOC104825027, LOC104825030, LOC104825032, LOC104825080, LOC104825081, LOC104825096, LOC104825098, LOC104825129, LOC104825130, LOC104825141, LOC104825175, LOC104825194, LOC104825200, LOC104825207, LOC104825236, LOC104825243, LOC104825280, LOC104825321, LOC104825338, LOC104825347, LOC104825348, LOC104825367, LOC104825377,
LOC104825390, LOC104825399, LOC104825430, LOC104825510, LOC104825535, LOC104825546, LOC104825575, LOC104825646, LOC104825648, LOC104825714, LOC104825740, LOC104825745, LOC104825770, LOC104825785, LOC104825820, LOC104825855, LOC104825868, LOC104825873, LOC104825877, LOC104825889, LOC104825900, LOC104825913, LOC104825915, LOC104825965, LOC104825966,
LOC104825984, LOC104826008, LOC104826023, LOC104826024, LOC104826056, LOC104826077, LOC104826133, LOC104826137, LOC104826138, LOC104826151, LOC104826162, LOC104826200, LOC104826209, LOC104826237, LOC104826276, LOC104826285, LOC104826298, LOC104826328, LOC104826359, LOC104826360, LOC104826388, LOC104826435, LOC104826442, LOC104826447, LOC104826454,
LOC104826457, LOC104826462, LOC104826466, LOC104826477, LOC104826495, LOC104826516, LOC104826544, LOC104826560, LOC104826570, LOC104826574, LOC104826621, LOC104826630, LOC104826717, LOC104826718, LOC104826779, LOC104826785, LOC104826794, LOC104826795, LOC104826819, LOC104826827, LOC104826853, LOC104826871, LOC104826889, LOC104826916, LOC104826938,
LOC104826945, LOC104826946, LOC104826954, LOC104826959, LOC104826961, LOC104827007, LOC104827015, LOC104827041, LOC104827045, LOC104827048, LOC104827055, LOC104827059, LOC104827067, LOC104827071, LOC104827083, LOC104827096, LOC104827098, LOC104827106, LOC104827111, LOC104827124, LOC104827136, LOC104827150, LOC104827157, LOC104827165, LOC104827193,
LOC104827203, LOC104827204, LOC104827218, LOC104827234, LOC104827262, LOC104827269, LOC104827310, LOC104827324, LOC104827325, LOC104827341, LOC104827365, LOC104827384, LOC104827402, LOC104827406, LOC104827407, LOC104827427, LOC104827453, LOC104827458, LOC104827477, LOC104827484, LOC104827485, LOC104827544, LOC104827559, LOC104827571, LOC104827573,
LOC104827599, LOC104827603, LOC104827629, LOC104827676, LOC104827680, LOC104827684, LOC104827686, LOC104827689, LOC104827705, LOC104827710, LOC104827730, LOC104827741, LOC104827750, TRNAA-UGC, TRNAD-GUC, TRNAE-UUC, TRNAL-AAG, TRNAL-UAG, TRNAP-AGG, TRNAP-CGG, TRNAQ-CUG, TRNAQ-UUG, TRNAR-CCG, TRNAR-UCU, TRNAS-AGA,
TRNAV-CAC, TRNAW-CCA
